2-deoxy-D-ribose 1-phosphate degradation in Aureobasidium namibiae CBS 147.97

Class: Carbohydrate degradation. Proteins placed by automatic annotation (unreviewed entries).

Sub-pathway: D-glyceraldehyde 3-phosphate and acetaldehyde from 2-deoxy-alpha-D-ribose 1-phosphate
Step 2 of 2: deoxyribose-phosphate aldolase (EC 4.1.2.4). Genes: M436DRAFT_51441 (A0A074X9P6)
  2-deoxy-D-ribose 5-phosphate = D-glyceraldehyde 3-phosphate + acetaldehyde [RHEA:12821]
